Organism: Methanoplanus endosymbiosus DSM 3599, genome GCF_024662215.1 (Euryarchaeota); 1 of 2 orthologous groups of one pathway present.

- AsnB, Asparagine synthetase B (glutamine-hydrolyzing) (COG0367; EC 6.3.5.4): L6E24_RS00795 (WP_257742839.1, 344 aa), L6E24_RS07680 (WP_257741405.1, 603 aa), L6E24_RS07850 (WP_257741438.1, 607 aa)
  L-aspartate + L-glutamine + ATP + H2O = L-asparagine + L-glutamate + AMP + diphosphate + H(+)
Not found in this genome: AsnA (COG2502)

Pathway or system: Asparagine biosynthesis.
